# Citrate cycle (TCA cycle) - Pseudomonas nitroreducens
KEGG pathway pnt00020
Organism: Pseudomonas nitroreducens (Prokaryotes > Bacteria > other Gammaproteobacteria > Pseudomonas)
The steps and any description are KEGG's general ones. This genome's genes are matched to them by orthology.
Class: Metabolism > Carbohydrate metabolism

The citrate cycle (TCA cycle, Krebs cycle) is an important aerobic pathway for the final steps of the oxidation of carbohydrates and fatty acids. The cycle starts with acetyl-CoA, the activated form of acetate, derived from glycolysis and pyruvate oxidation for carbohydrates and from beta oxidation of fatty acids. The two-carbon acetyl group in acetyl-CoA is transferred to the four-carbon compound of oxaloacetate to form the six-carbon compound of citrate. In a series of reactions two carbons in citrate are oxidized to CO2 and the reaction pathway supplies NADH for use in the oxidative phosphorylation and other metabolic processes. The pathway also supplies important precursor metabolites including 2-oxoglutarate. At the end of the cycle the remaining four-carbon part is transformed back to oxaloacetate. According to the genome sequence data, many organisms seem to lack genes for the full cycle, but contain genes for specific segments.

## Citrate cycle (TCA cycle, Krebs cycle) (module M00009, complete in this genome)
1) Acetyl-CoA + Oxaloacetate <=> Citrate. Citrate + CoA <=> Acetyl-CoA + H2O + Oxaloacetate (R00351, EC 2.3.3.1, 2.3.3.5). Catalysed by citrate synthase: gltA (G5B91_13485); 2-methylcitrate synthase: prpC (G5B91_04700).
2) Citrate <=> Isocitrate. Citrate <=> cis-Aconitate + H2O (R01325, EC 4.2.1.3). Catalysed by aconitate hydratase: acnA (G5B91_20295); aconitate hydratase 2 / 2-methylisocitrate dehydratase: acnB (G5B91_11965). Then: Isocitrate <=> cis-Aconitate + H2O (R01900, EC 4.2.1.3). Catalysed by aconitate hydratase: acnA; aconitate hydratase 2 / 2-methylisocitrate dehydratase: acnB. Alternatively: Citrate <=> Isocitrate (R01324, EC 4.2.1.3). Catalysed by aconitate hydratase: acnA; aconitate hydratase 2 / 2-methylisocitrate dehydratase: acnB.
3) Isocitrate => 2-Oxoglutarate. Isocitrate + NADP+ <=> Oxalosuccinate + NADPH + H+ (R01899, EC 1.1.1.42). Catalysed by isocitrate dehydrogenase: icd (G5B91_18275), G5B91_18280. Then: Oxalosuccinate <=> 2-Oxoglutarate + CO2 (R00268, EC 1.1.1.42). Catalysed by isocitrate dehydrogenase: icd, G5B91_18280. Alternatively: Isocitrate + NADP+ <=> 2-Oxoglutarate + CO2 + NADPH + H+ (R00267, EC 1.1.1.42). Catalysed by isocitrate dehydrogenase: icd, G5B91_18280.
4) 2-Oxoglutarate + Enzyme N6-(lipoyl)lysine => [Dihydrolipoyllysine-residue succinyltransferase] S-succinyldihydrolipoyllysine. 2-Oxoglutarate + Thiamin diphosphate <=> 3-Carboxy-1-hydroxypropyl-ThPP + CO2 (R00621, EC 1.2.4.2). Catalysed by 2-oxoglutarate dehydrogenase E1 component: G5B91_13510. Then: 3-Carboxy-1-hydroxypropyl-ThPP + Enzyme N6-(lipoyl)lysine <=> [Dihydrolipoyllysine-residue succinyltransferase] S-succinyldihydrolipoyllysine + Thiamin diphosphate (R03316, EC 1.2.4.2). Catalysed by 2-oxoglutarate dehydrogenase E1 component: G5B91_13510. Alternatively: 2-Oxoglutarate + Enzyme N6-(lipoyl)lysine <=> [Dihydrolipoyllysine-residue succinyltransferase] S-succinyldihydrolipoyllysine + CO2 (R01700, EC 1.2.4.2). Catalysed by 2-oxoglutarate dehydrogenase E1 component: G5B91_13510.
5) [Dihydrolipoyllysine-residue succinyltransferase] S-succinyldihydrolipoyllysine <=> Succinyl-CoA + Enzyme N6-(dihydrolipoyl)lysine. Succinyl-CoA + Enzyme N6-(dihydrolipoyl)lysine <=> CoA + [Dihydrolipoyllysine-residue succinyltransferase] S-succinyldihydrolipoyllysine (R02570, EC 2.3.1.61). Catalysed by 2-oxoglutarate dehydrogenase E2 component (dihydrolipoamide succinyltransferase): odhB (G5B91_13515).
6) Enzyme N6-(dihydrolipoyl)lysine <=> Enzyme N6-(lipoyl)lysine. Enzyme N6-(dihydrolipoyl)lysine + NAD+ <=> Enzyme N6-(lipoyl)lysine + NADH + H+ (R07618, EC 1.8.1.4). Catalysed by dihydrolipoyl dehydrogenase: lpdA (G5B91_12815), lpdA (G5B91_13520), lpdA (G5B91_16150).
7) Succinyl-CoA <=> Succinate. ATP + Succinate + CoA <=> ADP + Orthophosphate + Succinyl-CoA (R00405, EC 6.2.1.5). Catalysed by succinyl-CoA synthetase alpha subunit: sucD (G5B91_13530), sucD (G5B91_34345); succinyl-CoA synthetase beta subunit: sucC (G5B91_13525). Alternatively: Succinyl-CoA + Acetate <=> Acetyl-CoA + Succinate (R10343, EC 2.8.3.18). Catalysed by succinyl-CoA:acetate CoA-transferase: G5B91_00540.
8) Succinate <=> Fumarate. Quinone + Succinate <=> Hydroquinone + Fumarate (R02164, EC 1.3.5.1). Catalysed by succinate dehydrogenase flavoprotein subunit: G5B91_13500; succinate dehydrogenase iron-sulfur subunit: G5B91_13505; succinate dehydrogenase cytochrome b subunit: sdhC (G5B91_13490); succinate dehydrogenase membrane anchor subunit: sdhD (G5B91_13495).
9) Fumarate <=> (S)-Malate. (S)-Malate <=> Fumarate + H2O (R01082, EC 4.2.1.2). Catalysed by fumarate hydratase, class I: G5B91_26870; fumarate hydratase, class II: G5B91_05800, G5B91_09920.
10) (S)-Malate => Oxaloacetate. (S)-Malate + Quinone <=> Oxaloacetate + Hydroquinone (R00361, EC 1.1.5.4). Catalysed by malate dehydrogenase (quinone): mqo (G5B91_15205), mqo (G5B91_26715).

## Pyruvate oxidation, pyruvate => acetyl-CoA (module M00307, complete in this genome)
1) Pyruvate + Thiamin diphosphate => 2-(alpha-Hydroxyethyl)thiamine diphosphate. Pyruvate + Thiamin diphosphate <=> 2-(alpha-Hydroxyethyl)thiamine diphosphate + CO2 (R00014, EC 1.2.4.1). Catalysed by pyruvate dehydrogenase E1 component: aceE (G5B91_20180), aceE (G5B91_29765).
2) 2-(alpha-Hydroxyethyl)thiamine diphosphate + Enzyme N6-(lipoyl)lysine <=> [Dihydrolipoyllysine-residue acetyltransferase] S-acetyldihydrolipoyllysine + Thiamin diphosphate (R03270, EC 1.2.4.1). Catalysed by pyruvate dehydrogenase E1 component: aceE.
3) [Dihydrolipoyllysine-residue acetyltransferase] S-acetyldihydrolipoyllysine <=> Acetyl-CoA + Enzyme N6-(dihydrolipoyl)lysine. Acetyl-CoA + Enzyme N6-(dihydrolipoyl)lysine <=> CoA + [Dihydrolipoyllysine-residue acetyltransferase] S-acetyldihydrolipoyllysine (R02569, EC 2.3.1.12). Catalysed by pyruvate dehydrogenase E2 component (dihydrolipoyllysine-residue acetyltransferase): aceF (G5B91_20185), aceF (G5B91_29770).
  Alternative to steps 1-3: Pyruvate => Acetyl-CoA. Pyruvate + CoA + NAD+ <=> Acetyl-CoA + CO2 + NADH + H+ (R00209, EC 1.2.1.104). Catalysed by pyruvate dehydrogenase E1 component: aceE; dihydrolipoyl dehydrogenase: lpdA; pyruvate dehydrogenase E2 component (dihydrolipoyllysine-residue acetyltransferase): aceF.
4) Enzyme N6-(dihydrolipoyl)lysine <=> Enzyme N6-(lipoyl)lysine. Reaction R07618 (lpdA), as in step 6 of module M00009.

## Further reactions
  Oxaloacetate => Phosphoenolpyruvate. ATP + Oxaloacetate <=> ADP + Phosphoenolpyruvate + CO2 (R00341, EC 4.1.1.49). Catalysed by phosphoenolpyruvate carboxykinase (ATP): G5B91_30645.
  Pyruvate => Oxaloacetate. ATP + Pyruvate + HCO3- <=> ADP + Orthophosphate + Oxaloacetate (R00344, EC 6.4.1.1). Catalysed by pyruvate carboxylase subunit A: G5B91_31935; pyruvate carboxylase subunit B: oadA (G5B91_31930).

## Compounds on the reference map, across all species
Pyruvate; Acetyl-CoA; 2-Oxoglutarate; Oxaloacetate; Succinate; Thiamin diphosphate; Phosphoenolpyruvate; Succinyl-CoA; Fumarate; (S)-Malate; Citrate; Isocitrate; cis-Aconitate; 2-(alpha-Hydroxyethyl)thiamine diphosphate; Oxalosuccinate; 3-Carboxy-1-hydroxypropyl-ThPP; Enzyme N6-(lipoyl)lysine; Enzyme N6-(dihydrolipoyl)lysine; [Dihydrolipoyllysine-residue succinyltransferase] S-succinyldihydrolipoyllysine; [Dihydrolipoyllysine-residue acetyltransferase] S-acetyldihydrolipoyllysine

## Modules complete in this genome
  Citrate cycle, first carbon oxidation, oxaloacetate => 2-oxoglutarate (M00010)
  Citrate cycle, second carbon oxidation, 2-oxoglutarate => oxaloacetate (M00011)
  Gluconeogenesis, oxaloacetate => fructose-6P (M00003)
  Citrate cycle (TCA cycle, Krebs cycle) (M00009)
  Pyruvate oxidation, pyruvate => acetyl-CoA (M00307)
  Methylcitrate cycle (M00982)

## Related pathways
  Glycolysis / Gluconeogenesis; Ascorbate and aldarate metabolism; Fatty acid biosynthesis; Fatty acid degradation; Oxidative phosphorylation; Arginine biosynthesis; Alanine, aspartate and glutamate metabolism; Valine, leucine and isoleucine degradation; Tyrosine metabolism; D-Amino acid metabolism; Glyoxylate and dicarboxylate metabolism
